Organism: Brassica oleracea
Source: MapMan bin assignment (PLAZA 5.0)

Genes assigned to this bin (1):
- BolC9t53963H

MapMan bin: Coenzyme metabolism > iron-sulfur cluster assembly machinery > mitochondrial ISC system > assembly phase > cysteine desulfurase (NFS1)
Identifier: 7.11.2.1.1
Parent bin: Coenzyme metabolism > iron-sulfur cluster assembly machinery > mitochondrial ISC system > assembly phase
